A KEGG organism pathway
Organism: Pseudarthrobacter quantipunctorum (Prokaryotes > Bacteria > Actinomycetota > Pseudarthrobacter)
The steps and any description are KEGG's general ones. This genome's genes are matched to them by orthology.
Only part of this genome's gene assignments is listed here.

[Genes]
- ligA (WHH00_12325): DNA ligase (NAD+) [K01972; EC 6.5.1.2]
- dnaE (WHH00_11035): DNA polymerase III subunit alpha [K02337; EC 2.7.7.7]
- dnaN (WHH00_18510): DNA polymerase III subunit beta [K02338; EC 2.7.7.7]
- holA (WHH00_08860): DNA polymerase III subunit delta [K02340; EC 2.7.7.7]
- WHH00_15785: DNA polymerase III subunit gamma and tau [K02343; EC 2.7.7.7]
- xseA (WHH00_05665): exodeoxyribonuclease VII large subunit [K03601; EC 3.1.11.6]
- WHH00_06040: ATP-dependent DNA helicase UvrD2 [K03657; EC 5.6.2.4]

The pathway described above: Mismatch repair - Pseudarthrobacter quantipunctorum
KEGG pathway pqa03430
Class: Genetic Information Processing > Replication and repair
